A KEGG organism pathway
Organism: Corynebacterium silvaticum (Prokaryotes > Bacteria > Actinomycetota > Corynebacterium)
The steps and any description are KEGG's general ones. This genome's genes are matched to them by orthology.

Reaction sequence 1:
Step 1: L-Glutamate => N-Acetyl-L-glutamate. Acetyl-CoA + L-Glutamate <=> CoA + N-Acetyl-L-glutamate (R00259, EC 2.3.1.1). Catalysed by glutamate N-acetyltransferase / amino-acid N-acetyltransferase: CBE74_05720; N-acetylglutamate synthase: CBE74_10435.
Step 2: N-Acetyl-L-glutamate => N-Acetyl-L-glutamate 5-phosphate. ATP + N-Acetyl-L-glutamate <=> ADP + N-Acetyl-L-glutamate 5-phosphate (R02649, EC 2.7.2.8). Catalysed by acetylglutamate kinase: CBE74_05725.
Step 3: N-Acetyl-L-glutamate 5-phosphate => N-Acetyl-L-glutamate 5-semialdehyde. N-Acetyl-L-glutamate 5-semialdehyde + Orthophosphate + NADP+ <=> N-Acetyl-L-glutamate 5-phosphate + NADPH + H+ (R03443, EC 1.2.1.38). Catalysed by N-acetyl-gamma-glutamyl-phosphate reductase: CBE74_05715.
Step 4: N-Acetyl-L-glutamate 5-semialdehyde => N-Acetylornithine. N-Acetylornithine + 2-Oxoglutarate <=> N-Acetyl-L-glutamate 5-semialdehyde + L-Glutamate (R02283, EC 2.6.1.11). Catalysed by acetylornithine/N-succinyldiaminopimelate aminotransferase: argD (CBE74_05730).
Step 5: N-Acetylornithine <=> L-Ornithine. N-Acetylornithine + L-Glutamate <=> L-Ornithine + N-Acetyl-L-glutamate (R02282, EC 2.3.1.35). Catalysed by glutamate N-acetyltransferase / amino-acid N-acetyltransferase: CBE74_05720.

Reaction sequence 2:
Step 1: Carbamoyl phosphate + L-Ornithine => L-Citrulline. Carbamoyl phosphate + L-Ornithine <=> Orthophosphate + L-Citrulline (R01398, EC 2.1.3.3). Catalysed by ornithine carbamoyltransferase: CBE74_05735.
Step 2: L-Citrulline + L-Aspartate => N-(L-Arginino)succinate. ATP + L-Citrulline + L-Aspartate <=> AMP + Diphosphate + N-(L-Arginino)succinate (R01954, EC 6.3.4.5). Catalysed by argininosuccinate synthase: CBE74_05745.
Step 3: N-(L-Arginino)succinate => L-Arginine + Fumarate. N-(L-Arginino)succinate <=> Fumarate + L-Arginine (R01086, EC 4.3.2.1). Catalysed by argininosuccinate lyase: CBE74_05750.

Reaction sequence 3 (genes listed for only part of it):
Step 1: Ammonia => L-Glutamine. ATP + L-Glutamate + Ammonia <=> ADP + Orthophosphate + L-Glutamine (R00253, EC 6.3.1.2). Catalysed by glutamine synthetase: CBE74_08480, CBE74_08540.
Step 2: L-Glutamine => Carbamoyl phosphate. 2 ATP + L-Glutamine + HCO3- + H2O <=> 2 ADP + Orthophosphate + L-Glutamate + Carbamoyl phosphate (R00575, EC 6.3.5.5). Catalysed by carbamoyl-phosphate synthase large subunit: carB (CBE74_06710); carbamoyl-phosphate synthase small subunit: CBE74_06715.
Step 3: Carbamoyl phosphate => L-Citrulline. Reaction R01398 (CBE74_05735), as in step 1 of reaction sequence 2.
Step 4: L-Citrulline => N-(L-Arginino)succinate. Reaction R01954 (CBE74_05745), as in step 2 of reaction sequence 2.
Step 5: N-(L-Arginino)succinate => L-Arginine. Reaction R01086 (CBE74_05750), as in step 3 of reaction sequence 2.
Step 6: L-Arginine => CO2 + Ammonia. Reaction R13308. No gene is listed for this step.

Further reactions:
  L-Glutamate <=> Ammonia. L-Glutamate + NADP+ + H2O <=> 2-Oxoglutarate + Ammonia + NADPH + H+ (R00248, EC 1.4.1.4). Catalysed by glutamate dehydrogenase (NADP+): CBE74_07940.
  L-Glutamine => Ammonia. L-Glutamine + H2O <=> L-Glutamate + Ammonia (R00256, EC 3.5.1.2, 6.3.5.5). Catalysed by carbamoyl-phosphate synthase large subunit: carB; carbamoyl-phosphate synthase small subunit: CBE74_06715; phosphoribosylformylglycinamidine synthase subunit PurQ / glutaminase: CBE74_09810.
  Urea => Ammonia + HCO3-. Urea + 2 H2O <=> HCO3- + 2 Ammonia (R13420, EC 3.5.1.5). Catalysed by urease subunit alpha: CBE74_10955; urease subunit beta: CBE74_10960; urease subunit gamma: CBE74_10965.
  2-Oxoglutarate => L-Glutamate. L-Alanine + 2-Oxoglutarate <=> Pyruvate + L-Glutamate (R00258, EC 2.6.1.2). Catalysed by alanine-synthesizing transaminase: CBE74_10975.

Name of this pathway: Arginine biosynthesis - Corynebacterium silvaticum
KEGG pathway csil00220
Class: Metabolism > Amino acid metabolism

Modules complete in this genome:
  Ornithine biosynthesis, glutamate => ornithine (M00028)
  Arginine biosynthesis, ornithine => arginine (M00844)
